Pathway: Galactose metabolism - Leishmania panamensis
KEGG pathway lpan00052
Organism: Leishmania panamensis (Eukaryotes > Protists > Euglenozoa > Kinetoplasts)
Projected from a reference pathway through KEGG orthologs, so not all of it need apply to this organism.
Only part of this genome's gene assignments is listed here.
Class: Metabolism > Carbohydrate metabolism

## Galactose degradation, Leloir pathway, galactose => alpha-D-glucose-1P (module M00632, partly present)
(1) D-Galactose <=> alpha-D-Galactose (R10619, EC 5.1.3.3). Catalysed by aldose 1-epimerase: LPMP_230470.
(2) alpha-D-Galactose => alpha-D-Galactose 1-phosphate. ATP + alpha-D-Galactose <=> ADP + alpha-D-Galactose 1-phosphate (R01092, EC 2.7.1.6). Catalysed by galactokinase: LPMP_342580.
(3) alpha-D-Galactose 1-phosphate + UDP-glucose <=> UDP-alpha-D-galactose + D-Glucose 1-phosphate. Reaction R00955.
(4) UDP-alpha-D-galactose <=> UDP-glucose. Reaction R00291.

## Further reactions
UDP-alpha-D-galactose <=> UDP-alpha-D-galactofuranose (R00505, EC 5.4.99.9). Catalysed by UDP-galactopyranose mutase: GLF (LPMP_180190).
alpha-D-Galactose 1-phosphate <=> UDP-alpha-D-galactose. UTP + alpha-D-Galactose 1-phosphate <=> Diphosphate + UDP-alpha-D-galactose (R00502, EC 2.7.7.64). Catalysed by UDP-sugar pyrophosphorylase: USP (LPMP_171130).
alpha-D-Glucose <=> alpha-D-Glucose 6-phosphate. ATP + alpha-D-Glucose <=> ADP + alpha-D-Glucose 6-phosphate (R01786, EC 2.7.1.1). Catalysed by hexokinase: LPMP_210280.
Sucrose => D-Glucose + D-Fructose. Sucrose + H2O <=> D-Fructose + D-Glucose (R00801, EC 3.2.1.26). Catalysed by beta-fructofuranosidase: LPMP_272370.
Raffinose => Melibiose. Raffinose + H2O <=> Melibiose + D-Fructose (R02410, EC 3.2.1.26). Catalysed by beta-fructofuranosidase: LPMP_272370.
Stachyose => D-Gal alpha 1->6D-Gal alpha 1->6D-Glucose. Stachyose + H2O <=> D-Gal alpha 1->6D-Gal alpha 1->6D-Glucose + D-Fructose (R03635, EC 3.2.1.26). Catalysed by beta-fructofuranosidase: LPMP_272370.
D-Glucose 1-phosphate <=> UDP-glucose. UTP + D-Glucose 1-phosphate <=> Diphosphate + UDP-glucose (R00289, EC 2.7.7.64). Catalysed by UDP-sugar pyrophosphorylase: USP.

## Modules complete in this genome
UDP-Galf biosynthesis, UDP-Glc => UDP-Galf (M01004)
